beta-Alanine metabolism - Corynebacterium marinum
KEGG pathway cmq00410
Organism: Corynebacterium marinum (Prokaryotes > Bacteria > Actinomycetota > Corynebacterium)
Derived from the reference map by orthology, which does not show that the pathway is active here.
Class: Metabolism > Metabolism of other amino acids

Reactions:
  Propenoyl-CoA <=> 3-Hydroxypropionyl-CoA. 3-Hydroxypropionyl-CoA <=> Propenoyl-CoA + H2O (R03045, EC 4.2.1.17). Catalysed by enoyl-CoA hydratase: echA8 (B840_02560).
  beta-Alanine <=> 3-Oxopropanoate. beta-Alanine + 2-Oxoglutarate <=> 3-Oxopropanoate + L-Glutamate (R00908, EC 2.6.1.19). Catalysed by 4-aminobutyrate aminotransferase / (S)-3-amino-2-methylpropionate transaminase / 5-aminovalerate transaminase: gabT (B840_03585).
  beta-Alanine => Pantothenate. ATP + (R)-Pantoate + beta-Alanine <=> AMP + Diphosphate + Pantothenate (R02473, EC 6.3.2.1). Catalysed by pantoate--beta-alanine ligase: panC1 (B840_00610), panC2 (B840_10925).
  L-Aspartate => beta-Alanine. L-Aspartate <=> beta-Alanine + CO2 (R00489, EC 4.1.1.11). Catalysed by aspartate 1-decarboxylase: panD (B840_01840).
